One subsystem of EMBL GEMs Micromonospora siamensis DSM 45097, a genome-scale metabolic model of Micromonospora siamensis DSM 45097: 5 reactions and 7 genes.
The model file names no subsystems; reactions are grouped by the subsystem or pathway that their identifiers have in BiGG, VMH, KEGG or MetaCyc, so a group may be only a fragment of its pathway.

1. FRD5, EC 1.3.99.1
   Fumarate + Menaquinol 6 => Succinate + Menaquinone 6  (cytosol)

2. 2-oxoglutarate synthase (rev), EC 1.2.7.3
   2-Oxoglutarate + CoA + H+ + Oxidized ferredoxin => CO2 + Succinyl-CoA + Reduced ferredoxin  (cytosol)

3. Pyruvate carboxylase, EC 6.4.1.1
   ATP + Bicarbonate + Pyruvate => ADP + H+ + Oxaloacetate + Phosphate  (cytosol)
   Genes: WP_088969088.1 or WP_088970470.1 or WP_088973021.1 or (WP_088971808.1 and WP_088973021.1)

4. Pyruvate dehydrogenase (dihydrolipoamide dehydrogenase) reversible, EC 1.8.1.4
   NAD+ + Dihydrolipoamide => H+ + NADH + Lipoamide  (cytosol)
   Genes: WP_088972455.1 or (WP_088969770.1 and WP_088973432.1)

5. Oxoglutarate dehydrogenase (lipoamide), EC 1.2.4.2
   2-Oxoglutarate + H+ + Lipoamide <=> CO2 + S Succinyldihydrolipoamide  (cytosol)

Genes: WP_088969088.1, WP_088970470.1, WP_088973021.1, WP_088971808.1, WP_088972455.1, WP_088969770.1, WP_088973432.1

Subsystem: TCA cycle